A KEGG organism pathway
Organism: Aquarana catesbeiana (American bullfrog) (Eukaryotes > Animals > Amphibians > Anura)
Genes are placed on KEGG's reference pathway by orthology. The organism may not use every step.

[Interactions and regulation (reference wiring, genes placed by orthology)]
141113836 [CASP3]/141113848 [CASP3]/141113859 [CASP3] activates XKR9.
141113836 [CASP3]/141113848 [CASP3]/141113859 [CASP3] inhibits ATP8A1 group (ATP8A1, ATP8A2, ATP11C, ATP11A, ATP11B).
XKR9 binds BSG.
XKR9 changes state to Phosphatidylserine.
Phosphatidylserine binds MFGE8, GAS6, PROS1, ADGRB1, 141132641 [HAVCR1] group (141132641 [HAVCR1], 141132642 [HAVCR1], 141132644 [HAVCR1], 141134652 [HAVCR1]) and STAB1/STAB2.
MFGE8 binds ITGAV.
ITGAV binds ITGB3/141147290 [ITGB5].
ITGB3/141147290 [ITGB5] binds PTK2.
PTK2 phosphorylates BCAR1.
BCAR1 binds CRK/CRKL.
CRK/CRKL activates DOCK1 by binding.
DOCK1 activates 141101732 [RAC1]/141101733 [RAC1]/141101734 [RAC1].
141101732 [RAC1]/141101733 [RAC1]/141101734 [RAC1] activates ABCA1.
GAS6 binds MERTK, AXL and TYRO3.
MERTK indirectly activates MAPK1.
MAPK1 indirectly induces expression of PTGS2 and ATP2A3/ATP2A2/ATP2A1.
PTGS2 indirectly activates Prostaglandin E2.
Prostaglandin E2 activates PTGER4/141117129 [PTGER2].
PTGER4/141117129 [PTGER2] indirectly activates CREB1.
CREB1 induces expression of TGFB1.
ATP2A3/ATP2A2/ATP2A1 indirectly inhibits CAMK2G group (CAMK2G, CAMK2D, CAMK2A, CAMK2B).
CAMK2G group phosphorylates MAPK11 group (MAPK11, 141102953 [P38], 141128672 [P38], 141131925 [P38]).
MAPK11 group phosphorylates MAPKAPK2.
MAPKAPK2 changes state to ALOX5 (phosphorylation).
AXL binds ELMO1.
ELMO1 binds DOCK1.
TYRO3 binds ELMO1.
PROS1 binds MERTK and TYRO3.
ADGRB1 binds ELMO1.
141132641 [HAVCR1] group activates 141101732 [RAC1]/141101733 [RAC1]/141101734 [RAC1].
STAB1/STAB2 binds GULP1.
GULP1 activates 141101732 [RAC1]/141101733 [RAC1]/141101734 [RAC1].
ATP8A1 group binds CDC50A/141128251 [TMEM30]/141129146 [TMEM30].
ATP8A1 group changes state to Phosphatidylserine.
ATP binds P2RY12.
UTP binds P2RY12.
Sphingosine 1-phosphate binds S1PR1.
S1PR1 activates NFATC2 group (NFATC2, NFATC1, NFATC3, NFATC4).
NFATC2 group induces expression of HIF1A/ARNT.
HIF1A/ARNT induces expression of EPO.
EPO binds EPOR.
EPOR activates JAK2.
JAK2 phosphorylates MAPK1.
MAPK1 activates CEBPB.
CEBPB induces expression of PPARG.
PPARG binds RXRA.
PPARG induces expression of MERTK, GAS6, MFGE8 and CD36.
THBS1 binds CD36.
CD36 indirectly activates MAP2K1.
MAP2K1 phosphorylates MAPK1.
ANO6 group (ANO6, ANO3, ANO4, ANO5, ANO7, ANO9) changes state to Phosphatidylserine.
CALR/141102565 [CALR] binds LRP1 and C1QA/C1QB.
C1QA/C1QB binds LRP1 and SCARF1.
LRP1 binds GULP1.
SCARF1 binds GULP1.
PECAM1 binds PECAM1.
PECAM1 activates PTPN6.
ADAM10 group (ADAM10, ADAM9, 141121516 [ADAM17], 141130685 [ADAM10], 141106654 [ADAM9]) inhibits MERTK.
MEGF11/MEGF10 binds C1QA/C1QB and GULP1.
RAB5A group (RAB5A, RAB5B, RAB5C, 141146825 [RAB5B]) binds TGFBRAP1 group (TGFBRAP1, VPS8, VPS11, VPS16, VPS18, VPS33A).
S-Adenosyl-L-methionine activates DNMT3A/141139158 [DNMT3].
DNMT3A/141139158 [DNMT3] indirectly inhibits DUSP5 group (DUSP5, DUSP4, DUSP16, 141102474 [DUSP2S], 141110721 [DUSP2S]).
DUSP5 group inhibits MAPK1.
NAD+ activates SIRT1.
SIRT1 activates 141103556 [PBX1].
141103556 [PBX1] induces expression of IL10.
SLC66A1/141139706 [PQLC2] changes state to L-Arginine.
VPS11 group (VPS11, VPS16, VPS18, VPS33A, VPS39, VPS41) binds RAB7A/141108549 [RAB7A].
141106016 [LIPA]/141106017 [LIPA] activates 141110718 [NR1H2] and PPARD/PPARG.
141110718 [NR1H2] induces expression of ABCA1 and TGFB1.
PLA2G15 activates PPARD/PPARG.

[Genes]
UQCRFS1 (141112763): ubiquinol-cytochrome c reductase iron-sulfur subunit [K00411; EC 7.1.1.8]
ALOX5 (141106093): arachidonate 5-lipoxygenase [K00461; EC 1.13.11.34]
141106016: lysosomal acid lipase/cholesteryl ester hydrolase [K01052; EC 3.1.1.13]
141106017: lysosomal acid lipase/cholesteryl ester hydrolase [K01052; EC 3.1.1.13]
141128907: caspase 1 [K01370; EC 3.4.22.36]
ARG2 (141117722): arginase [K01476; EC 3.5.3.1]
ARG1 (141140281): arginase [K01476; EC 3.5.3.1]
141139367: ornithine decarboxylase 1-like [K01581; EC 4.1.1.17]
141113836: caspase 3 [K02187; EC 3.4.22.56]
141113848: caspase 3 [K02187; EC 3.4.22.56]
141113859: caspase 3 [K02187; EC 3.4.22.56]
PANX1 (141126939): pannexin 1 [K03443]
PROS1 (141129161): protein S [K03908]
C1QA (141110197): complement C1q subcomponent subunit A [K03986]
C1QB (141110200): complement C1q subcomponent subunit B [K03987]
141117129: prostaglandin E receptor 2 [K04259]
PTGER4 (141132790): prostaglandin E receptor 4 [K04261]
S1PR1 (141103431): (RefSeq) sphingosine 1-phosphate receptor 1 [K04288]
P2RY12 (141139669): P2Y purinoceptor 12 [K04298]
MAP2K1 (141131231): dual specificity mitogen-activated protein kinase kinase 1 [K04368; EC 2.7.12.2]
MAPK1 (141141353): mitogen-activated protein kinase 1 [K04371; EC 2.7.11.24]
141101732: Ras-related C3 botulinum toxin substrate 1 [K04392]
141101733: Ras-related C3 botulinum toxin substrate 1 [K04392]
141101734: Ras-related C3 botulinum toxin substrate 1 [K04392]
141133075: caspase-7-like [K04397; EC 3.4.22.60]
CRK (141128976): adapter molecule crk isoform X1 [K04438]
CRKL (141141954): crk-like protein [K04438]
141102953: p38 MAP kinase [K04441; EC 2.7.11.24]
141128672: p38 MAP kinase [K04441; EC 2.7.11.24]
141131925: p38 MAP kinase [K04441; EC 2.7.11.24]
MAPK11 (141131927): mitogen-activated protein kinase 11 [K04441; EC 2.7.11.24]
MAPKAPK2 (141128481): MAP kinase-activated protein kinase 2 [K04443; EC 2.7.11.1]
NFATC1 (141145003): nuclear factor of activated T-cells, cytoplasmic 1 isoform X1 [K04446]
JAK2 (141147835): Janus kinase 2 [K04447; EC 2.7.10.2]
141102474: dual specificity protein phosphatase [K04459; EC 3.1.3.16, 3.1.3.48]
DUSP5 (141105786): dual specificity protein phosphatase 5 [K04459; EC 3.1.3.16, 3.1.3.48]
DUSP4 (141107642): dual specificity protein phosphatase 4 [K04459; EC 3.1.3.16, 3.1.3.48]
141110721: dual specificity protein phosphatase [K04459; EC 3.1.3.16, 3.1.3.48]
DUSP16 (141132744): dual specificity protein phosphatase 16 [K04459; EC 3.1.3.16, 3.1.3.48]
PPARD (141128627): peroxisome proliferator-activated receptor delta [K04504]
CAMK2G (141106146): calcium/calmodulin-dependent protein kinase type II subunit gamma isoform X1 [K04515; EC 2.7.11.17]
CAMK2D (141111054): calcium/calmodulin-dependent protein kinase type II subunit delta isoform X1 [K04515; EC 2.7.11.17]
CAMK2A (141132538): calcium/calmodulin-dependent protein kinase type II subunit alpha isoform X1 [K04515; EC 2.7.11.17]
CAMK2B (141133048): calcium/calmodulin-dependent protein kinase type II subunit beta isoform X1 [K04515; EC 2.7.11.17]
LRP1 (141127416): (RefSeq) prolow-density lipoprotein receptor-related protein 1 [K04550]
ADGRB1 (141144031): adhesion G protein-coupled receptor B1 [K04596]
SPHK2 (141110911): sphingosine kinase 2 [K04718; EC 2.7.1.91]
SPHK1 (141113218): sphingosine kinase 1 [K04718; EC 2.7.1.91]
EPOR (141133352): erythropoietin receptor [K05079]
AXL (141107730): AXL receptor tyrosine kinase [K05115; EC 2.7.10.1]
TYRO3 (141116393): TYRO3 protein tyrosine kinase 3 [K05116; EC 2.7.10.1]
MERTK (141140648): c-mer proto-oncogene tyrosine kinase [K05117; EC 2.7.10.1]
EPO (141134899): erythropoietin [K05437]
IL10 (141129997): interleukin-10 [K05443]
GAS6 (141127871): growth arrest-specific 6 [K05464]
ABCA1 (141148624): ATP-binding cassette, subfamily A (ABC1), member 1 [K05641]
PTPN6 (141105539): tyrosine-protein phosphatase non-receptor type 6 [K05697; EC 3.1.3.48]
PTK2 (141145535): focal adhesion kinase 1 [K05725; EC 2.7.10.2]
BCAR1 (141112524): breast cancer anti-estrogen resistance protein 1 isoform X1 [K05726]
ATP2A3 (141128021): sarcoplasmic/endoplasmic reticulum calcium ATPase 3 [K05853; EC 7.2.2.10]
ATP2A2 (141139896): sarcoplasmic/endoplasmic reticulum calcium ATPase 2 isoform X1 [K05853; EC 7.2.2.10]
ATP2A1 (141148602): sarcoplasmic/endoplasmic reticulum calcium ATPase 1 isoform X1 [K05853; EC 7.2.2.10]
CREB1 (141146792): cyclic AMP-responsive element-binding protein 1 [K05870]
141121516: disintegrin and metalloproteinase domain-containing protein 17-like [K06059; EC 3.4.24.86]
PLA2G15 (141112337): lysosomal phospholipase A and acyltransferase isoform X1 [K06129; EC 3.1.1.5]
CD36 (141134494): platelet glycoprotein 4 [K06259]
PECAM1 (141113842): (RefSeq) platelet endothelial cell adhesion molecule [K06471]
ITGAV (141108513): integrin alpha-V [K06487]
ITGB3 (141114148): integrin beta-3 [K06493]
BSG (141104139): (RefSeq) basigin [K06535]
141147290: integrin beta 5 [K06588]
141130685: disintegrin and metalloproteinase domain-containing protein 10-like [K06704; EC 3.4.24.81]
ADAM10 (141131487): (RefSeq) disintegrin and metalloproteinase domain-containing protein 10 isoform X1 [K06704; EC 3.4.24.81]
141106654: disintegrin and metalloproteinase domain-containing protein 9 [K06834; EC 3.4.24.-]
ADAM9 (141133163): disintegrin and metalloproteinase domain-containing protein 9 [K06834; EC 3.4.24.-]
141111074: tyrosine-protein phosphatase non-receptor type 11 [K07293; EC 3.1.3.48]
PTPN11 (141139624): tyrosine-protein phosphatase non-receptor type 11 [K07293; EC 3.1.3.48]
SLC2A1 (141110203): MFS transporter, SP family, solute carrier family 2 (facilitated glucose transporter), member 1 [K07299]
RAB14 (141108198): Ras-related protein Rab-14 [K07881]
RAB5A (141144483): ras-related protein Rab-5A [K07887]
RAB5B (141127470): ras-related protein Rab-5B [K07888]
141146825: Ras-related protein Rab-5B [K07888]
RAB5C (141113178): ras-related protein Rab-5C [K07889]
RAB7A (141102829): ras-related protein Rab-7a [K07897; EC 3.6.5.2]
141108549: Ras-related protein Rab-7A [K07897; EC 3.6.5.2]
RAB17 (141146873): Ras-related protein Rab-17 [K07909]
141102565: calreticulin-like [K08057]
CALR (141133333): calreticulin [K08057]
SLC16A1 (141128434): MFS transporter, MCT family, solute carrier family 16 (monocarboxylic acid transporters), member 1 [K08179]
HIF1A (141117787): hypoxia-inducible factor 1 alpha [K08268]
RXRA (141108214): retinoid X receptor alpha [K08524]
PPARG (141103111): peroxisome proliferator-activated receptor gamma [K08530]
141110718: liver X receptor beta [K08535]
141110711: carnitine O-palmitoyltransferase 1, liver isoform [K08765; EC 2.3.1.21]
CPT1A (141112109): carnitine O-palmitoyltransferase 1, liver isoform [K08765; EC 2.3.1.21]
ARNT (141116866): aryl hydrocarbon receptor nuclear translocator [K09097]
141103556: pre-B-cell leukemia transcription factor 1 [K09355]
CEBPB (141113919): CCAAT/enhancer binding protein (C/EBP), beta [K10048]
141106024: cholesterol 25-hydroxylase-like protein [K10223; EC 1.14.99.38]
141131657: cholesterol 25-hydroxylase-like protein 1, member 2 [K10223; EC 1.14.99.38]
SIRT1 (141106058): NAD-dependent protein deacetylase sirtuin 1 [K11411; EC 2.3.1.286]
PTGS2 (141103360): prostaglandin-endoperoxide synthase 2 [K11987; EC 1.14.99.1]
ELMO1 (141144631): engulfment and cell motility protein 1 [K12366]
SGK1 (141140298): serum/glucocorticoid-regulated kinase 1 [K13302; EC 2.7.11.1]
TGFB1 (141107742): transforming growth factor beta-1 proprotein [K13375]
DOCK1 (141105693): dedicator of cytokinesis protein 1 [K13708]
ATP8A1 (141115787): phospholipid-transporting ATPase [K14802; EC 7.6.2.1]
ATP8A2 (141127182): phospholipid-transporting ATPase [K14802; EC 7.6.2.1]
PLA2G6 (141103230): calcium-independent phospholipase A2 [K16343; EC 3.1.1.4]
THBS1 (141116864): thrombospondin-1 [K16857]
MFGE8 (141131312): lactadherin [K17253]
NFATC2 (141113908): LOW QUALITY PROTEIN: nuclear factor of activated T-cells, cytoplasmic 2 [K17332]
NFATC3 (141112353): nuclear factor of activated T-cells, cytoplasmic 3 isoform X1 [K17333]
NFATC4 (141145269): nuclear factor of activated T-cells, cytoplasmic 4 [K17334]
DNMT3A (141139154): DNA (cytosine-5)-methyltransferase 3 [K17398; EC 2.1.1.37]
141139158: DNA (cytosine-5)-methyltransferase 3 [K17398; EC 2.1.1.37]
STAB2 (141132192): stabilin-2 [K19013]
STAB1 (141103152): stabilin-1 [K19020]
ANO5 (141111857): anoctamin-5 [K19480]
ANO3 (141112099): anoctamin-3 [K19498]
ANO4 (141132217): anoctamin-4 [K19499]
ANO6 (141132015): anoctamin-6 [K19500]
ANO7 (141110238): anoctamin-7 [K19501]
ANO9 (141112177): anoctamin-9 [K19503]
CPT1B (141131680): carnitine O-palmitoyltransferase 1, muscle isoform [K19523; EC 2.3.1.21]
TGFBRAP1 (141127884): vacuolar protein sorting-associated protein 3 [K20177]
VPS8 (141146816): vacuolar protein sorting-associated protein 8 [K20178]
VPS11 (141110825): vacuolar protein sorting-associated protein 11 homolog [K20179]
VPS16 (141146678): vacuolar protein sorting-associated protein 16 homolog isoform X1 [K20180]
VPS18 (141117361): vacuolar protein sorting-associated protein 18 homolog isoform X1 [K20181]
VPS33A (141140093): vacuolar protein sorting-associated protein 33A [K20182]
VPS39 (141116963): vam6/Vps39-like protein [K20183]
VPS41 (141144621): vacuolar protein sorting-associated protein 41 homolog [K20184]
141132641: uncharacterized protein isoform X1 [K20413]
141132642: uncharacterized protein isoform X1 [K20413]
141132644: hepatitis A virus cellular receptor 1 homolog isoform X1 [K20413]
141134652: T-cell immunoglobulin and mucin domain-containing protein 4-like isoform X1 [K20413]
GULP1 (141146716): PTB domain-containing engulfment adapter protein 1 [K23285]
SLC66A1 (141110270): solute carrier family 66 (lysosomal lysine-arginine transporter), member 1 [K23678]
141139706: solute carrier family 66 (lysosomal lysine-arginine transporter), member 1 [K23678]
MEGF11 (141131233): multiple epidermal growth factor-like domains protein 10/11 [K24068]
MEGF10 (141139125): multiple epidermal growth factor-like domains protein 10/11 [K24068]
SCARF1 (141128968): scavenger receptor class F member 1 [K24318]
XKR9 (141145258): XK-related protein 9 [K26814]
ATP11C (141108052): phospholipid-transporting ATPase [K26934; EC 7.6.2.1]
ATP11A (141127761): phospholipid-transporting ATPase [K26934; EC 7.6.2.1]
ATP11B (141139796): phospholipid-transporting ATPase [K26934; EC 7.6.2.1]
141128251: cell cycle control protein 50 [K26935]
141129146: cell cycle control protein 50 [K26935]
CDC50A (141140051): cell cycle control protein 50 [K26935]

The pathway described above: Efferocytosis - Aquarana catesbeiana (American bullfrog)
KEGG pathway acat04148
Class: Cellular Processes > Transport and catabolism
